One subsystem of KBase model GCF_000262715.1, a genome-scale metabolic model of Blattabacterium sp. (Blaberus giganteus): 8 reactions and 6 genes.
The model file names no subsystems; reactions are grouped by the subsystem or pathway that their identifiers have in BiGG, VMH, KEGG or MetaCyc, so a group may be only a fragment of its pathway.

- H2O + Acetyl-CoA + 3-Methyl-2-oxobutanoate → CoA + H+ + 2-Isopropylmalate in the cytosol. acetyl-CoA:3-methyl-2-oxobutanoate C-acetyltransferase (thioester-hydrolysing, carboxymethyl-forming) (EC 2.3.3.13, 4.1.3.12), encoded by BGIGA_RS02790. KEGG R01213.
- 2-Isopropylmalate ⇌ H2O + 2-Isopropylmaleate in the cytosol. 2-Isopropylmalate hydro-lyase (EC 4.2.1.33), encoded by BGIGA_RS02780 or BGIGA_RS02785 or (BGIGA_RS02785 and BGIGA_RS02780). KEGG R03968.
- 3-Isopropylmalate ⇌ H2O + 2-Isopropylmaleate in the cytosol. 3-Isopropylmalate hydro-lyase (EC 4.2.1.33), encoded by BGIGA_RS02780 or BGIGA_RS02785 or (BGIGA_RS02785 and BGIGA_RS02780). KEGG R04001.
- 2-Aceto-2-hydroxybutanoate ⇌ (R)-3-Hydroxy-3-methyl-2-oxopentanoate in the cytosol. (S)-2-Aceto-2-hydroxybutanoate:NADP+ oxidoreductase (isomerizing) (EC 1.1.1.86, 5.4.99.3), encoded by BGIGA_RS00425. KEGG R05069.
- NADP + 2,3-Dihydroxy-3-methylvalerate ⇌ NADPH + H+ + (R)-3-Hydroxy-3-methyl-2-oxopentanoate in the cytosol. (R)-2,3-Dihydroxy-3-methylpentanoate:NADP+ oxidoreductase (isomerizing) (EC 1.1.1.86), encoded by BGIGA_RS00425. KEGG R05068.
- NAD + 3-Isopropylmalate ⇌ NADH + H+ + 2-isopropyl-3-oxosuccinate in the cytosol. 3-Isopropylmalate:NAD+ oxidoreductase (EC 1.1.1.85), encoded by BGIGA_RS02775. KEGG R04426.
- 2,3-Dihydroxy-3-methylvalerate → H2O + 3MOP in the cytosol. (R)-2,3-Dihydroxy-3-methylpentanoate hydro-lyase (EC 4.2.1.9), encoded by BGIGA_RS00410. KEGG R05070.
- NADP + 2,3-Dihydroxy-isovalerate ⇌ NADPH + H+ + 2-Oxo-3-hydroxyisovalerate in the cytosol. (R)-2,3-Dihydroxy-3-methylbutanoate:NADP+ oxidoreductase (isomerizing) (EC 1.1.1.86), encoded by BGIGA_RS00425. KEGG R04440.

Genes: BGIGA_RS02790, BGIGA_RS00425, BGIGA_RS02780, BGIGA_RS02785, BGIGA_RS02775, BGIGA_RS00410

Subsystem: Valine, leucine and isoleucine biosynthesis